Protein export - Ectopseudomonas oleovorans
KEGG pathway ppse03060
Organism: Ectopseudomonas oleovorans (Prokaryotes > Bacteria > other Gammaproteobacteria > Ectopseudomonas)
Projected from a reference pathway through KEGG orthologs, so not all of it need apply to this organism.
Class: Genetic Information Processing > Folding, sorting and degradation

Genes:
secY (BN5_3676): Preprotein translocase subunit secY [K03076]
secE (BN5_3709): Preprotein translocase subunit secE [K03073]
secG (BN5_0925): preprotein translocase subunit SecG [K03075]
secD (BN5_3275): preprotein translocase [K03072]
secF (BN5_3274): preprotein translocase [K03074]
yajC (BN5_3276): preprotein translocase [K03210]
yidC (BN5_4510): Inner membrane protein oxaA [K03217]
BN5_3452: preprotein translocase subunit SecA [K03070; EC 7.4.2.8]
secB3 (BN5_4055): Protein-export protein secB [K03071]
ffh (BN5_1072): Signal recognition 54 kDa protein [K03106; EC 3.6.5.4]
ftsY (BN5_3989): Cell division protein ftsY homolog [K03110]
arsA (BN5_2705): arsenical pump-driving ATPase [K01551; EC 7.3.2.7, 7.3.-.-]
tatA (BN5_0402): Sec-independent protein translocase [K03116]
tatB (BN5_0401): Sec-independent protein translocase [K03117]
tatC (BN5_0400): Sec-independent protein translocase protein TatC [K03118]
lepB (BN5_2901): signal peptidase I [K03100; EC 3.4.21.89]
lspA1 (BN5_1280): lipoprotein signal peptidase [K03101; EC 3.4.23.36]
lspA3 (BN5_3428): lipoprotein signal peptidase [K03101; EC 3.4.23.36]
